RNA processing > organelle machinery > ribonuclease activities > endoribonuclease (RNC3/4)
Eucalyptus grandis, MapMan bin assignment (PLAZA 5.0)

Identifier: 16.11.1.8
Parent bin: RNA processing > organelle machinery > ribonuclease activities

Genes assigned to this bin (1):
- LOC104449965 (mini-ribonuclease 3)
